Organism: Durio zibethinus
Source: MapMan bin assignment (PLAZA 5.0)

Genes assigned to this bin (6):
Duzib052G0179, Duzib093G0744, Duzib106G0050, Duzib187G0805, Duzib248G0800, Duzib264G0741

MapMan bin: Lipid metabolism > lipid degradation > fatty acid degradation > core beta-oxidation > acyl CoA oxidase (ACX)
Identifier: 5.7.3.2.1
Parent bin: Lipid metabolism > lipid degradation > fatty acid degradation > core beta-oxidation
